A KEGG organism pathway
Organism: Nonlabens dokdonensis (Prokaryotes > Bacteria > Bacteroidota > Nonlabens)
Genes are placed on KEGG's reference pathway by orthology. The organism may not use every step.

## Genes
nth (DDD_3038): endonuclease III [K10773; EC 3.2.2.-, 4.2.99.18]
ung (DDD_2712): uracil-DNA glycosylase [K03648; EC 3.2.2.27]
mutY (DDD_1564): adenine glycosylase [K03575; EC 3.2.2.31]
3mgh (DDD_2484): 3-methyladenine DNA glycosylase [K03652; EC 3.2.2.21]
mutM (DDD_0139): DNA glycosylase [K10563; EC 3.2.2.23, 4.2.99.18]
DDD_1248: DNA-3-methyladenine glycosidase I [K01246; EC 3.2.2.20]
DDD_1524: exodeoxyribonuclease III [K01142; EC 3.1.11.2]
polA (DDD_1733): DNA polymerase I [K02335; EC 2.7.7.7]
recJ (DDD_1643): single-stranded DNA-specific exonuclease [K07462; EC 3.1.-.-]
DDD_3608: DNA ligase [K01972; EC 6.5.1.2]

The pathway described above: Base excision repair - Nonlabens dokdonensis
KEGG pathway ndo03410
Class: Genetic Information Processing > Replication and repair

Base excision repair (BER) is the predominant DNA damage repair pathway for the processing of small base lesions, derived from oxidation and alkylation damages. BER is normally defined as DNA repair initiated by lesion-specific DNA glycosylases and completed by either of the two sub-pathways: short-patch BER where only one nucleotide is replaced and long-patch BER where 2-13 nucleotides are replaced. Each sub-pathway of BER relies on the formation of protein complexes that assemble at the site of the DNA lesion and facilitate repair in a coordinated fashion. This process of complex formation appears to provide an increase in specificity and efficiency to the BER pathway, thereby facilitating the maintenance of genome integrity by preventing the accumulation of highly toxic repair intermediates.
